KBase model GCF_000299115.1: Glutathione metabolism
Organism: alpha proteobacterium HIMB59
6 reactions and 11 genes.
The model file names no subsystems; reactions are grouped by the subsystem or pathway that their identifiers have in BiGG, VMH, KEGG or MetaCyc, so a group may be only a fragment of its pathway.

reaction | equation | compartment | EC | gene rule | PMID
gamma-L-Glutamyl-L-cysteine:glycine ligase (ADP-forming) | ATP + Glycine + gamma-Glutamylcysteine -> ADP + Phosphate + GSH + H+ | cytosol | 6.3.2.3 | HIMB59_RS04025 | -
Glutathione:hydrogen-peroxide oxidoreductase | H2O2 + 2 GSH -> 2 H2O + Oxidized glutathione | cytosol | 1.11.1.9 | HIMB59_RS00705 | -
glutathione:NADP+ oxidoreductase | NADP + 2 GSH <-> NADPH + H+ + Oxidized glutathione | cytosol | 1.6.4.2, 1.8.1.7 | HIMB59_RS05825 | -
glutathione gamma-glutamylaminopeptidase | H2O + GSH <-> L-Glutamate + Cys-Gly | cytosol | 2.3.2.2, 3.4.19.13 | HIMB59_RS05830 | -
L-Glutamate:L-cysteine gamma-ligase (ADP-forming) | ATP + L-Glutamate + L-Cysteine -> ADP + Phosphate + H+ + gamma-Glutamylcysteine | cytosol | 6.3.2.2 | HIMB59_RS04020 | -
L-cysteinylglycine dipeptidase | H2O + Cys-Gly <-> Glycine + L-Cysteine | cytosol | 3.4.11.1, 3.4.11.2, 3.4.11.23 | HIMB59_RS07510 or HIMB59_RS07100 or (HIMB59_RS02510 and HIMB59_RS05470 and HIMB59_RS03315) or HIMB59_RS04010 | -